5-phospho-alpha-D-ribose 1-diphosphate biosynthesis in Gloeomargarita lithophora Alchichica-D10

Class: Metabolic intermediate biosynthesis. Proteins placed by automatic annotation (unreviewed entries).

Sub-pathway: 5-phospho-alpha-D-ribose 1-diphosphate from D-ribose 5-phosphate (route I)
Step 1 of 1: ribose-phosphate diphosphokinase (EC 2.7.6.1). Genes: prsA (GlitD10_1681, A0A1J0ADI3)
  D-ribose 5-phosphate + ATP = 5-phospho-alpha-D-ribose 1-diphosphate + AMP + H(+) [RHEA:15609]
